Phenylalanine, tyrosine and tryptophan biosynthesis in Clostridia bacterium UC5.1-1D10 / [Clostridium] sp. CAG:505 / Firmicutes bacterium CAG:466 (metagenomic species pangenome msp_0204)
Subsystem of Gut microbiome atlas model msp_0204, a genome-scale metabolic model of Clostridia bacterium UC5.1-1D10 / [Clostridium] sp. CAG:505 / Firmicutes bacterium CAG:466 (metagenomic species pangenome msp_0204). It holds 13 reactions.
The model file names no subsystems; reactions are grouped by the subsystem or pathway that their identifiers have in BiGG, VMH, KEGG or MetaCyc, so a group may be only a fragment of its pathway.

- L-Serine + indol -> H2O + L-Tryptophan in the cytosol. L-Serine hydro-lyase (adding indoleglycerol-phosphate) (EC 4.2.1.20), no gene assigned.
- H+ + Pretyrosine -> H2O + CO2 + L-Phenylalanine in the cytosol. L-Arogenate hydro-lyase (decarboxylating) (EC 4.2.1.51, 4.2.1.91), no gene assigned.
- H2O + Phosphoenolpyruvate + D-Erythrose4-phosphate -> Phosphate + H+ + DAHP in the cytosol. Phosphoenolpyruvate:D-erythrose-4-phosphate (EC 2.5.1.54, 4.1.2.15), no gene assigned.
- DAHP -> Phosphate + H+ + 5-Dehydroquinate in the cytosol. 2-Dehydro-3-deoxy-D-arabino-heptonate 7-phosphate phosphate-lyase (EC 4.2.3.4, 4.6.1.3), no gene assigned.
- 5-Dehydroquinate -> H2O + 3-Dehydroshikimate in the cytosol. 3-Dehydroquinate hydro-lyase (EC 4.2.1.10), no gene assigned.
- NADP + Shikimate <-> NADPH + H+ + 3-Dehydroshikimate in the cytosol. Shikimate:NADP+ 5-oxidoreductase (EC 1.1.1.25, 1.1.1.282), no gene assigned.
- Glyceraldehyde3-phosphate + indol -> Indoleglycerol phosphate in the cytosol. (1S,2R)-1-C-(indol-3-yl)glycerol 3-phosphate (EC 4.1.2.8, 4.2.1.20), no gene assigned.
- ATP + Shikimate -> ADP + 3-phosphoshikimate in the cytosol. ATP:shikimate 3-phosphotransferase (EC 2.7.1.71), no gene assigned.
- Phosphoenolpyruvate + 3-phosphoshikimate <-> Phosphate + H+ + 5-O--1-Carboxyvinyl-3-phosphoshikimate in the cytosol. Phosphoenolpyruvate:3-phosphoshikimate (EC 2.5.1.19), no gene assigned.
- 5-O--1-Carboxyvinyl-3-phosphoshikimate -> Phosphate + H+ + Chorismate in the cytosol. 5-O-(1-Carboxyvinyl)-3-phosphoshikimate phosphate-lyase (EC 4.2.3.5), no gene assigned.
- Chorismate -> Prephenate in the cytosol. Chorismate pyruvatemutase (EC 5.4.99.5), no gene assigned.
- H+ + Prephenate -> H2O + CO2 + Phenylpyruvate in the cytosol. Prephenate hydro-lyase (decarboxylating) (EC 4.2.1.51, 4.2.1.91), no gene assigned.
- NAD + Prephenate -> NADH + CO2 + p-hydroxyphenylpyruvate in the cytosol. Prephenate:NAD+ oxidoreductase(decarboxylating) (EC 1.3.1.12, 1.3.1.43, 1.3.1.52), no gene assigned.